One subsystem of EMBL GEMs Rufibacter tibetensis 1351, a genome-scale metabolic model of Rufibacter tibetensis 1351: 6 reactions and 4 genes.
The model file names no subsystems; reactions are grouped by the subsystem or pathway that their identifiers have in BiGG, VMH, KEGG or MetaCyc, so a group may be only a fragment of its pathway.

reaction | equation | compartment | EC | gene rule | PMID
6-phospho-beta-galactosidase | H2O + Lactose-6-phosphate -> D-Glucose + D-Galactose 6-phosphate | cytosol | - | WP_062543612.1 | -
Galactose-6-phosphate isomerase | D-Galactose 6-phosphate <-> D-Tagatose 6-phosphate | cytosol | - | - | -
Galactose 1 phosphate uridylyltransferase | Alpha-D-Galactose 1-phosphate + H+ + UTP <-> Diphosphate + UDPgalactose | cytosol | 2.7.7.64 | WP_062542997.1 | -
Raffinose galactohydrolase | H2O + Raffinose -> D-Galactose + Sucrose | cytosol | 3.2.1.22 | WP_062544357.1 | -
Beta-glucuronidase (tryptophanyl) | H2O + Tryptophanyl-beta-D-glucuronide -> D-Glucuronate + H+ + L-Tryptophan | cytosol | - | WP_062542588.1 | -
Glucuronosyltransferase (tryptophanyl) | L-Tryptophan + UDP-D-glucuronate <-> UDP + Tryptophanyl-beta-D-glucuronide | cytosol | - | - | -

Subsystem: Galactose metabolism